# Vasopressin-regulated water reabsorption - Eptesicus fuscus (big brown bat)
KEGG pathway efus04962
Organism: Eptesicus fuscus (big brown bat) (Eukaryotes > Animals > Mammals > Chiroptera)
Projected from a reference pathway through KEGG orthologs, so not all of it need apply to this organism.
Class: Organismal Systems > Excretory system

In the kidney, the antidiuretic hormone vasopressin (AVP) is a critical regulator of water homeostasis by controlling the water movement from lumen to the interstitium for water reabsorption and adjusting the urinary water excretion. In normal physiology, AVP is secreted into the circulation by the posterior pituitary gland, in response to an increase in serum osmolality or a decrease in effective circulating volume. When reaching the kidney, AVP binds to V2 receptors on the basolateral surface of the collecting duct epithelium, triggering a G-protein-linked signaling cascade, which leads to water channel aquaporin-2 (AQP2) vesicle insertion into the apical plasma membrane. This results in higher water permeability in the collecting duct and, driven by an osmotic gradient, pro-urinary water then passes the membrane through AQP2 and leaves the cell on the basolateral side via AQP3 and AQP4 water channels, which are constitutively expressed on the basolateral side of these cells. When isotonicity is restored, reduced blood AVP levels results in AQP2 internalization, leaving the apical membrane watertight again.

Interactions and regulation (reference wiring, genes placed by orthology):
* Key: -> activation, -| inhibition, => induced expression, =| repressed expression, --- binding, -+- dissociation, ..> indirect effect, -/- lost interaction, ... state change.
* VAMP2 --- STX4
* AVP -> AVPR2
* AVPR2 -> GNAS/103285922 [GNAS]
* GNAS/103285922 [GNAS] -> ADCY6/ADCY3/ADCY9
* ADCY6/ADCY3/ADCY9 -> 3',5'-Cyclic AMP
* 3',5'-Cyclic AMP -> PRKACB/PRKACA
* PRKACB/PRKACA -> ARHGDIB/ARHGDIA/ARHGDIG; CREB1 group (CREB1, CREB3, CREB3L1, CREB3L2, CREB3L3, CREB3L4, CREB5)
* PRKACB/PRKACA -> AQP2 (phosphorylation)
* CREB1 group => AQP2

Genes:
* AVPR2 (103302218): vasopressin V2 receptor isoform X2 [K04228]
* PRKACB (103284158): cAMP-dependent protein kinase catalytic subunit beta [K04345; EC 2.7.11.11]
* PRKACA (103300989): cAMP-dependent protein kinase catalytic subunit alpha isoform X2 [K04345; EC 2.7.11.11]
* GNAS (103285782): guanine nucleotide-binding protein G(s) subunit alpha isoform X4 [K04632]
* 103285922: neuroendocrine secretory protein 55-like [K04632]
* DCTN1 (103291406): dynactin subunit 1 isoform X2 [K04648]
* AVP (129150923): vasopressin-neurophysin 2-copeptin [K05242]
* CREB1 (103289363): cyclic AMP-responsive element-binding protein 1 isoform X1 [K05870]
* NSF (103293256): vesicle-fusing ATPase isoform X1 [K06027; EC 3.6.4.6]
* RAB5A (103296869): ras-related protein Rab-5A [K07887]
* RAB5B (103292407): ras-related protein Rab-5B [K07888]
* RAB5C (103293097): ras-related protein Rab-5C [K07889]
* RAB11A (103283797): ras-related protein Rab-11A isoform X1 [K07904]
* RAB11B (103295037): ras-related protein Rab-11B [K07905]
* ADCY3 (103305553): adenylate cyclase type 3 [K08043; EC 4.6.1.1]
* ADCY6 (103285248): adenylate cyclase type 6 isoform X1 [K08046; EC 4.6.1.1]
* ADCY9 (103286155): adenylate cyclase type 9 isoform X1 [K08049; EC 4.6.1.1]
* CREB5 (103291632): cyclic AMP-responsive element-binding protein 5 [K09047]
* CREB3 (103286442): cyclic AMP-responsive element-binding protein 3 isoform X1 [K09048]
* CREB3L1 (103290849): cyclic AMP-responsive element-binding protein 3-like protein 1 [K09048]
* CREB3L2 (103294106): cyclic AMP-responsive element-binding protein 3-like protein 2 [K09048]
* CREB3L3 (103294228): cyclic AMP-responsive element-binding protein 3-like protein 3 [K09048]
* CREB3L4 (103298930): cyclic AMP-responsive element-binding protein 3-like protein 4 [K09048]
* AQP2 (103285281): aquaporin-2 [K09865]
* AQP4 (103292157): aquaporin-4 [K09866]
* AQP3 (103286477): aquaporin-3 [K09876]
* DYNC1H1 (103298032): cytoplasmic dynein 1 heavy chain 1 [K10413]
* DYNC2H1 (103293792): cytoplasmic dynein 2 heavy chain 1 isoform X2 [K10414]
* DYNC1I2 (103283319): cytoplasmic dynein 1 intermediate chain 2 isoform X2 [K10415]
* DYNC1I1 (103292594): cytoplasmic dynein 1 intermediate chain 1 isoform X1 [K10415]
* DYNC1LI2 (103284554): cytoplasmic dynein 1 light intermediate chain 2 isoform X1 [K10416]
* DYNC1LI1 (103297237): cytoplasmic dynein 1 light intermediate chain 1 [K10416]
* DYNC2LI1 (103305434): cytoplasmic dynein 2 light intermediate chain 1 [K10417]
* DYNLL1 (103287106): dynein light chain 1, cytoplasmic [K10418]
* DYNLL2 (103291655): dynein light chain 2, cytoplasmic isoform X2 [K10418]
* DCTN2 (103292465): dynactin subunit 2 isoform X1 [K10424]
* DCTN4 (103295758): dynactin subunit 4 isoform X1 [K10426]
* DCTN5 (103296303): dynactin subunit 5 isoform X1 [K10427]
* DCTN6 (103290288): dynactin subunit 6 isoform X1 [K10428]
* ARHGDIB (103285119): Rho GDP-dissociation inhibitor [K12462]
* ARHGDIA (103298229): Rho GDP-dissociation inhibitor [K12462]
* ARHGDIG (103300775): Rho GDP-dissociation inhibitor [K12462]
* STX4 (103296241): syntaxin-4 isoform X2 [K13502]
* VAMP2 (103296878): vesicle-associated membrane protein 2 isoform X2 [K13504]
